Organism: Pseudaminobacter salicylatoxidans. Proteins placed by automatic annotation (unreviewed entries).

Sub-pathway: glutaryl-CoA from L-lysine
Step 6 of 6: dihydrolipoyllysine-residue succinyltransferase (EC 2.3.1.61). Genes: C7441_1227 (A0A316BN45)
  N(6)-[(R)-dihydrolipoyl]-L-lysyl-[protein] + succinyl-CoA = N(6)-[(R)-S(8)-succinyldihydrolipoyl]-L-lysyl-[protein] + CoA [RHEA:15213]

Pathway: L-lysine degradation via saccharopine pathway (amino-acid degradation) in Pseudaminobacter salicylatoxidans.
